Organism: Actinoplanes awajinensis subsp. mycoplanecinus. Proteins placed by automatic annotation (unreviewed entries).

Sub-pathway: L-homocysteine from S-adenosyl-L-homocysteine
Step 1 of 1: adenosylhomocysteinase (EC 3.13.2.1). Genes: ahcY (ADL15_17075, A0A0X3UM32)
  S-adenosyl-L-homocysteine + H2O = L-homocysteine + adenosine [RHEA:21708]

Pathway: L-homocysteine biosynthesis (amino-acid biosynthesis) in Actinoplanes awajinensis subsp. mycoplanecinus.
